Tetrahydrofolate biosynthesis in Leersia perrieri

Class: Cofactor biosynthesis. Proteins placed by automatic annotation (unreviewed entries).

Sub-pathway: 2-amino-4-hydroxy-6-hydroxymethyl-7,8-dihydropteridine diphosphate from 7,8-dihydroneopterin triphosphate
Step 3 of 4: dihydroneopterin aldolase (EC 4.1.2.25). Genes: LPERR08G20010 (A0A0D9XAS0)
  7,8-dihydroneopterin = 6-hydroxymethyl-7,8-dihydropterin + glycolaldehyde [RHEA:10540]

Sub-pathway: 4-aminobenzoate from chorismate
Step 1 of 2: aminodeoxychorismate synthase (EC 2.6.1.85). Genes: LPERR06G21860 (A0A0D9WTR1)
  chorismate + L-glutamine = 4-amino-4-deoxychorismate + L-glutamate [RHEA:11672]

Sub-pathway: 7,8-dihydrofolate from 2-amino-4-hydroxy-6-hydroxymethyl-7,8-dihydropteridine diphosphate and 4-aminobenzoate
Step 1 of 2: dihydropteroate synthase (EC 2.5.1.15); 2-amino-4-hydroxy-6-hydroxymethyldihydropteridine diphosphokinase (EC 2.7.6.3). Genes: LPERR07G19400 (A0A0D9X1J6)
  (7,8-dihydropterin-6-yl)methyl diphosphate + 4-aminobenzoate = 7,8-dihydropteroate + diphosphate [RHEA:19949]
  6-hydroxymethyl-7,8-dihydropterin + ATP = (7,8-dihydropterin-6-yl)methyl diphosphate + AMP + H(+) [RHEA:11412]

Sub-pathway: 5,6,7,8-tetrahydrofolate from 7,8-dihydrofolate
Step 1 of 1: dihydrofolate reductase (EC 1.5.1.3); thymidylate synthase (EC 2.1.1.45). Genes: LPERR11G10900 (A0A0D9XS44), LPERR12G09180 (A0A0D9XZ24)
  (6S)-5,6,7,8-tetrahydrofolate + NADP(+) = 7,8-dihydrofolate + NADPH + H(+) [RHEA:15009]
  dUMP + (6R)-5,10-methylene-5,6,7,8-tetrahydrofolate = 7,8-dihydrofolate + dTMP [RHEA:12104]
